Organism: Pseudokineococcus marinus. Proteins placed by automatic annotation (unreviewed entries).

Sub-pathway: L-homocysteine from O-succinyl-L-homoserine
Step 1 of 1. Genes: metZ (HLB09_06500, A0A849BNX6)
  O-succinyl-L-homoserine + hydrogen sulfide = L-homocysteine + succinate [RHEA:27826]

Sub-pathway: L-homoserine from L-aspartate
Step 1 of 3: aspartate kinase (EC 2.7.2.4). Genes: HLB09_06425 (A0A849BN10)
  L-aspartate + ATP = 4-phospho-L-aspartate + ADP [RHEA:23776]
Step 2 of 3: aspartate-semialdehyde dehydrogenase (EC 1.2.1.11). Genes: asd (HLB09_06430, A0A849BQC4)
  L-aspartate 4-semialdehyde + phosphate + NADP(+) = 4-phospho-L-aspartate + NADPH + H(+) [RHEA:24284]
Step 3 of 3: homoserine dehydrogenase (EC 1.1.1.3). Genes: HLB09_10315 (A0A849BR51)
  L-homoserine + NAD(+) = L-aspartate 4-semialdehyde + NADH + H(+) [RHEA:15757]
  L-homoserine + NADP(+) = L-aspartate 4-semialdehyde + NADPH + H(+) [RHEA:15761]

Sub-pathway: L-methionine from L-homocysteine (MetH route)
Step 1 of 1: methionine synthase (EC 2.1.1.13). Genes: metH (HLB09_10615, A0A849BPY2)
  (6S)-5-methyl-5,6,7,8-tetrahydrofolate + L-homocysteine = (6S)-5,6,7,8-tetrahydrofolate + L-methionine [RHEA:11172]

Sub-pathway: O-acetyl-L-homoserine from L-homoserine
Step 1 of 1: homoserine O-acetyltransferase (EC 2.3.1.31). Genes: metXA (HLB09_16050, A0A849BUU2)
  L-homoserine + acetyl-CoA = O-acetyl-L-homoserine + CoA [RHEA:13701]

Pathway: L-methionine biosynthesis via de novo pathway (amino-acid biosynthesis) in Pseudokineococcus marinus.
